L-ascorbate biosynthesis in Streptomyces fagopyri

Class: Cofactor biosynthesis. Proteins placed by automatic annotation (unreviewed entries).

Other members. Genes: GFH48_11545 (A0A5Q0LAQ0)
